L-isoleucine biosynthesis in Usitatibacter palustris

Class: Amino-acid biosynthesis. Proteins placed by automatic annotation (unreviewed entries).

Sub-pathway: 2-oxobutanoate from L-threonine
Step 1 of 1: threonine ammonia-lyase (EC 4.3.1.19). Genes: ilvA (DSM104440_03256, A0A6M4HA50)
  L-threonine = 2-oxobutanoate + NH4(+) [RHEA:22108]

Sub-pathway: L-isoleucine from 2-oxobutanoate
Step 1 of 4: acetolactate synthase (EC 2.2.1.6). Genes: ilvH (DSM104440_01235, A0A6M4H4B1), ilvI (DSM104440_01234, A0A6M4H673)
  2 pyruvate + H(+) = (2S)-2-acetolactate + CO2 [RHEA:25249]
Step 2 of 4: ketol-acid reductoisomerase (NADP(+)) (EC 1.1.1.86); ketol-acid reductoisomerase [NAD(P)(+)] (EC 1.1.1.383). Genes: ilvC (DSM104440_01236, A0A6M4H4N4)
  (2R)-2,3-dihydroxy-3-methylbutanoate + NADP(+) = (2S)-2-acetolactate + NADPH + H(+) [RHEA:22068]
  (2R,3R)-2,3-dihydroxy-3-methylpentanoate + NADP(+) = (S)-2-ethyl-2-hydroxy-3-oxobutanoate + NADPH + H(+) [RHEA:13493]
Step 3 of 4: dihydroxy-acid dehydratase (EC 4.2.1.9). Genes: ilvD (DSM104440_00225, A0A6M4H263)
  (2R)-2,3-dihydroxy-3-methylbutanoate = 3-methyl-2-oxobutanoate + H2O [RHEA:24809]
  (2R,3R)-2,3-dihydroxy-3-methylpentanoate = (S)-3-methyl-2-oxopentanoate + H2O [RHEA:27694]
Step 4 of 4: branched-chain-amino-acid transaminase (EC 2.6.1.42). Genes: ilvE (DSM104440_02563, A0A6M4HCL3)
  L-valine + 2-oxoglutarate = 3-methyl-2-oxobutanoate + L-glutamate [RHEA:24813]
  L-leucine + 2-oxoglutarate = 4-methyl-2-oxopentanoate + L-glutamate [RHEA:18321]
  L-isoleucine + 2-oxoglutarate = (S)-3-methyl-2-oxopentanoate + L-glutamate [RHEA:24801]
